L-proline degradation into L-glutamate in Trichophyton equinum CBS 127.97

Class: Amino-acid degradation. Proteins placed by automatic annotation (unreviewed entries).

Sub-pathway: L-glutamate from L-proline
Step 2 of 2: L-glutamate gamma-semialdehyde dehydrogenase (EC 1.2.1.88). Genes: TEQG_02284 (F2PMX8), TEQG_08260 (F2Q593)
  L-glutamate 5-semialdehyde + NAD(+) + H2O = L-glutamate + NADH + 2 H(+) [RHEA:30235]
